Solute transport > carrier-mediated transport > IT superfamily > DASS family
Tarenaya hassleriana, MapMan bin assignment (PLAZA 5.0)

Identifier: 24.2.7.1
Parent bin: Solute transport > carrier-mediated transport > IT superfamily
Child terms with annotated genes: Solute transport > carrier-mediated transport > IT superfamily > DASS family > di-/tricarboxylate transporter (TDT) (1); Solute transport > carrier-mediated transport > IT superfamily > DASS family > dicarboxylate:malate antiporter (DIT) (5)

Solute transport > carrier-mediated transport > IT superfamily > DASS family > di-/tricarboxylate transporter (TDT) (1):
THA.LOC104806731

Solute transport > carrier-mediated transport > IT superfamily > DASS family > dicarboxylate:malate antiporter (DIT) (5):
THA.LOC104799658, THA.LOC104811166, THA.LOC104799878, THA.LOC104799874, THA.LOC104818445
